L-proline biosynthesis in Wylensekiella montiformis

Class: Amino-acid biosynthesis. Proteins placed by automatic annotation (unreviewed entries).

Sub-pathway: L-glutamate 5-semialdehyde from L-glutamate
Step 1 of 2: glutamate 5-kinase (EC 2.7.2.11). Genes: proB (FYJ78_08455, A0A6I2UZX1)
  L-glutamate + ATP = L-glutamyl 5-phosphate + ADP [RHEA:14877]
Step 2 of 2: glutamate-5-semialdehyde dehydrogenase (EC 1.2.1.41). Genes: proA (FYJ78_08450, A0A6I2UYL0)
  L-glutamate 5-semialdehyde + phosphate + NADP(+) = L-glutamyl 5-phosphate + NADPH + H(+) [RHEA:19541]

Sub-pathway: L-proline from L-glutamate 5-semialdehyde
Step 1 of 1: pyrroline-5-carboxylate reductase (EC 1.5.1.2). Genes: proC (FYJ78_10535, A0A6I2V285)
  L-proline + NAD(+) = (S)-1-pyrroline-5-carboxylate + NADH + 2 H(+) [RHEA:14105]
  L-proline + NADP(+) = (S)-1-pyrroline-5-carboxylate + NADPH + 2 H(+) [RHEA:14109]
